Pantothenate and CoA biosynthesis in Photobacterium phosphoreum
Subsystem of Photobacterium_phosphoreum_MAG_02__testmultiplegenomes_RAST_fbamodel_SEED_model (TheMEMOLab/SalmonMicrobialGenomeAtlas_SMGA), a genome-scale metabolic model of Photobacterium phosphoreum. It holds 13 reactions and 9 genes.
The model file names no subsystems; reactions are grouped by the subsystem or pathway that their identifiers have in BiGG, VMH, KEGG or MetaCyc, so a group may be only a fragment of its pathway.

1. CoA:apo-[acyl-carrier-protein] pantetheinephosphotransferase, EC 2.7.8.-, 2.7.8.7
   CoA + apo-ACP <-> Adenosine 3-5-bisphosphate + ACP  (cytosol_0)
   Genes: Photobacterium_phosphoreum_MAG_02__testmultiplegenomes.RAST.CDS.1216

2. ATP:pantothenate 4'-phosphotransferase, EC 2.7.1.33
   ATP + PAN -> ADP + H+ + 4-phosphopantothenate  (cytosol_0)
   Genes: Photobacterium_phosphoreum_MAG_02__testmultiplegenomes.RAST.CDS.1428

3. 4 Phosphopantothenate L cysteine ligase, EC 6.3.2.5
   CTP + L-Cysteine + 4-phosphopantothenate -> PPi + CMP + 2 H+ + (R)-4'-Phosphopantothenoyl-L-cysteine  (cytosol_0)
   Genes: Photobacterium_phosphoreum_MAG_02__testmultiplegenomes.RAST.CDS.740

4. N-[(R)-4'-Phosphopantothenoyl]-L-cysteine carboxy-lyase, EC 4.1.1.36
   H+ + (R)-4'-Phosphopantothenoyl-L-cysteine -> CO2 + Phosphopantetheine  (cytosol_0)
   Genes: Photobacterium_phosphoreum_MAG_02__testmultiplegenomes.RAST.CDS.740

5. ATP:pantetheine-4'-phosphate adenylyltransferase, EC 2.7.7.3
   ATP + Phosphopantetheine -> PPi + Dephospho-CoA  (cytosol_0)
   Genes: Photobacterium_phosphoreum_MAG_02__testmultiplegenomes.RAST.CDS.749

6. ATP:dephospho-CoA 3'-phosphotransferase, EC 2.7.1.24
   ATP + Dephospho-CoA -> ADP + CoA + H+  (cytosol_0)
   Genes: Photobacterium_phosphoreum_MAG_02__testmultiplegenomes.RAST.CDS.3873

7. 4 Phosphopantothenate L cysteine ligase, EC 6.3.2.5, 6.3.2.51
   ATP + L-Cysteine + 4-phosphopantothenate -> PPi + AMP + 2 H+ + (R)-4'-Phosphopantothenoyl-L-cysteine  (cytosol_0)
   Genes: Photobacterium_phosphoreum_MAG_02__testmultiplegenomes.RAST.CDS.740

8. ATP:pantothenate 4'-phosphotransferase, EC 2.7.1.33
   ATP + N-Pantothenoylcysteine -> ADP + H+ + (R)-4'-Phosphopantothenoyl-L-cysteine  (cytosol_0)
   Genes: Photobacterium_phosphoreum_MAG_02__testmultiplegenomes.RAST.CDS.1428

9. Pantoate NADP plus 2 oxidoreductase, EC 1.1.1.169
   NADP + Pantoate <-> NADPH + H+ + 2-Dehydropantoate  (cytosol_0)
   Genes: Photobacterium_phosphoreum_MAG_02__testmultiplegenomes.RAST.CDS.2068

10. 5 10 Methylenetetrahydrofolate 3 methyl 2 oxobutanoate hydroxymethyltransferase, EC 2.1.2.11
   H2O + 3-Methyl-2-oxobutanoate + 5-10-Methylenetetrahydrofolate <-> Tetrahydrofolate + 2-Dehydropantoate  (cytosol_0)
   Genes: Photobacterium_phosphoreum_MAG_02__testmultiplegenomes.RAST.CDS.2913

11. ATP:pantothenate 4'-phosphotransferase, EC 2.7.1.33, 2.7.1.34
   ATP + Pantetheine -> ADP + H+ + Phosphopantetheine  (cytosol_0)
   Genes: Photobacterium_phosphoreum_MAG_02__testmultiplegenomes.RAST.CDS.1428

12. 2,3-Dihydroxy-3-methylbutanoate:NADP+ oxidoreductase (isomerizing), EC 1.1.1.86
   NADPH + H+ + ALCTT <-> NADP + 2,3-Dihydroxy-isovalerate  (cytosol_0)
   Genes: Photobacterium_phosphoreum_MAG_02__testmultiplegenomes.RAST.CDS.4755

13. 2,3-Dihydroxy-3-methylbutanoate hydro-lyase, EC 4.2.1.9
   2,3-Dihydroxy-isovalerate -> H2O + 3-Methyl-2-oxobutanoate  (cytosol_0)
   Genes: Photobacterium_phosphoreum_MAG_02__testmultiplegenomes.RAST.CDS.2547

Genes: Photobacterium_phosphoreum_MAG_02__testmultiplegenomes.RAST.CDS.740, Photobacterium_phosphoreum_MAG_02__testmultiplegenomes.RAST.CDS.2547, Photobacterium_phosphoreum_MAG_02__testmultiplegenomes.RAST.CDS.3873, Photobacterium_phosphoreum_MAG_02__testmultiplegenomes.RAST.CDS.749, Photobacterium_phosphoreum_MAG_02__testmultiplegenomes.RAST.CDS.1216, Photobacterium_phosphoreum_MAG_02__testmultiplegenomes.RAST.CDS.1428, Photobacterium_phosphoreum_MAG_02__testmultiplegenomes.RAST.CDS.2068, Photobacterium_phosphoreum_MAG_02__testmultiplegenomes.RAST.CDS.2913, Photobacterium_phosphoreum_MAG_02__testmultiplegenomes.RAST.CDS.4755